Streptomycin biosynthesis - Anaerolineaceae bacterium oral taxon 439
KEGG pathway abao00521
Organism: Anaerolineaceae bacterium oral taxon 439 (Prokaryotes > Bacteria > Chloroflexota > unclassified Anaerolineaceae)
Derived from the reference map by orthology, which does not show that the pathway is active here.
Class: Metabolism > Biosynthesis of other secondary metabolites

Streptomycin is an aminocyclitol-aminoglycoside antibiotic produced by Streptomyces griseus. Streptomycin consists of aminocyclitol (streptidine), 6-deoxyhexose (streptose), and N-methyl-L-glucosamine moieties, which are formed by independent biosynthetic pathways. All of the moieties are derived from D-glucose. The streptidine moiety is synthesized via myo-inositol, which is then oxidized at C-1 and transaminated to give scyllo-inosamine. After phosphorylation, the compound is transamidinated by arginine. The same procedure is repeated at the C-3 position. The streptose moiety is made from D-glucose via a dTDP-glucose pathway. The exact biosynthetic route for the N-methyl-L-glucosamine moiety is unknown, though the biosynthetic gene cluster have been proposed.

## dTDP-L-Rha biosynthesis, Glc-1P => dTDP-L-Rha (module M00793, complete in this genome)
1. D-Glucose 1-phosphate => dTDP-glucose. dTTP + D-Glucose 1-phosphate <=> Diphosphate + dTDP-glucose (R02328, EC 2.7.7.24). Catalysed by glucose-1-phosphate thymidylyltransferase: BEQ56_00080, BEQ56_01310.
2. dTDP-glucose => dTDP-4-oxo-6-deoxy-D-glucose. dTDP-glucose <=> dTDP-4-oxo-6-deoxy-D-glucose + H2O (R06513, EC 4.2.1.46). Catalysed by dTDP-glucose 4,6-dehydratase: BEQ56_01315, BEQ56_12935.
3. dTDP-4-oxo-6-deoxy-D-glucose <=> dTDP-4-dehydro-beta-L-rhamnose (R06514, EC 5.1.3.13). Catalysed by dTDP-4-dehydrorhamnose 3,5-epimerase: BEQ56_01320, BEQ56_10750.
4. dTDP-4-dehydro-beta-L-rhamnose => dTDP-L-rhamnose. dTDP-L-rhamnose + NADP+ <=> dTDP-4-dehydro-beta-L-rhamnose + NADPH + H+ (R02777, EC 1.1.1.133). Catalysed by dTDP-4-dehydrorhamnose reductase: BEQ56_11145, BEQ56_01305.

## Further reactions
* D-Glucose 1-phosphate <=> D-Glucose 6-phosphate (R08639, EC 5.4.2.2). Catalysed by phosphoglucomutase: BEQ56_10280.
* 1D-myo-Inositol 3-phosphate => myo-Inositol. 1D-myo-Inositol 3-phosphate + H2O <=> myo-Inositol + Orthophosphate (R01187, EC 3.1.3.25). Catalysed by myo-inositol-1(or 4)-monophosphatase: BEQ56_01210.
* myo-Inositol => 2,4,6/3,5-Pentahydroxycyclohexanone. myo-Inositol + NAD+ <=> 2,4,6/3,5-Pentahydroxycyclohexanone + NADH + H+ (R01183, EC 1.1.1.18). Catalysed by myo-inositol 2-dehydrogenase / D-chiro-inositol 1-dehydrogenase: BEQ56_08920, BEQ56_03070.
* D-Glucose => D-Glucose 6-phosphate. ATP + D-Glucose <=> ADP + D-Glucose 6-phosphate (R00299, EC 2.7.1.2). Catalysed by glucokinase: BEQ56_01270.

## Modules complete in this genome
* dTDP-L-Rha biosynthesis, Glc-1P => dTDP-L-Rha (M00793)
